Organism: Mycobacterium palustre. Proteins placed by automatic annotation (unreviewed entries).

Member: phosphatidylglycerol--prolipoprotein diacylglyceryl transferase (EC 2.5.1.145). Genes: lgt (AWC19_21490, A0A1X1Z0U7)
  L-cysteinyl-[prolipoprotein] + a 1,2-diacyl-sn-glycero-3-phospho-(1'-sn-glycerol) = an S-1,2-diacyl-sn-glyceryl-L-cysteinyl-[prolipoprotein] + sn-glycerol 1-phosphate + H(+) [RHEA:56712]

Pathway: lipoprotein biosynthesis (diacylglyceryl transfer) (protein modification) in Mycobacterium palustre.
